Organism: Flagellimonas nanhaiensis. Proteins placed by automatic annotation (unreviewed entries).

Sub-pathway: CTP from cytidine
Step 1 of 3: uridine/cytidine kinase (EC 2.7.1.48). Genes: DX873_02645 (A0A371JTG6)
  uridine + ATP = UMP + ADP + H(+) [RHEA:16825]
  cytidine + ATP = CMP + ADP + H(+) [RHEA:24674]

Pathway: CTP biosynthesis via salvage pathway (pyrimidine metabolism) in Flagellimonas nanhaiensis.
